Organism: Methylacidimicrobium cyclopophantes. Proteins placed by automatic annotation (unreviewed entries).

Sub-pathway: L-seryl-tRNA(Sec) from L-serine and tRNA(Sec)
Step 1 of 1: serine--tRNA ligase (EC 6.1.1.11). Genes: SARS/serS (MAMC_01693, A0A5E6MEC7)
  tRNA(Ser) + L-serine + ATP = L-seryl-tRNA(Ser) + AMP + diphosphate + H(+) [RHEA:12292]
  tRNA(Sec) + L-serine + ATP = L-seryl-tRNA(Sec) + AMP + diphosphate + H(+) [RHEA:42580]

Pathway: selenocysteinyl-tRNA(Sec) biosynthesis (aminoacyl-trna biosynthesis) in Methylacidimicrobium cyclopophantes.
